Spermidine biosynthesis in Enterococcus saccharolyticus subsp. saccharolyticus ATCC 43076

Class: Amine and polyamine biosynthesis. Proteins placed by automatic annotation (unreviewed entries).

Sub-pathway: spermidine from putrescine
Step 1 of 1: spermidine synthase (EC 2.5.1.16). Genes: speE (OMQ_00054, S0NER2)
  S-adenosyl 3-(methylsulfanyl)propylamine + putrescine = S-methyl-5'-thioadenosine + spermidine + H(+) [RHEA:12721]
